A KEGG organism pathway
Organism: Peterkaempfera bronchialis (Prokaryotes > Bacteria > Actinomycetota > Peterkaempfera)
Projected from a reference pathway through KEGG orthologs, so not all of it need apply to this organism.

Reactions:
  4-Methylbenzyl alcohol => p-Tolualdehyde. 4-Methylbenzyl alcohol + NAD+ <=> p-Tolualdehyde + NADH + H+ (R05282, EC 1.1.1.90). Catalysed by aryl-alcohol dehydrogenase: C7M71_008805.
  2-Methylbenzyl alcohol => 2-Methylbenzaldehyde. 2-Methylbenzyl alcohol + NAD+ <=> 2-Methylbenzaldehyde + NADH + H+ (R05348, EC 1.1.1.90). Catalysed by aryl-alcohol dehydrogenase: C7M71_008805.
  3-Methylbenzyl alcohol => 3-Methylbenzaldehyde. 3-Methylbenzyl alcohol + NAD+ <=> 3-Methylbenzaldehyde + NADH + H+ (R05347, EC 1.1.1.90). Catalysed by aryl-alcohol dehydrogenase: C7M71_008805.
  2-Hydroxy-2,4-pentadienoate => 4-Hydroxy-2-oxopentanoate. 2-Hydroxy-2,4-pentadienoate + H2O <=> 4-Hydroxy-2-oxopentanoate (R02601, EC 4.2.1.80). Catalysed by 2-keto-4-pentenoate hydratase: C7M71_005330.
  4-Hydroxy-2-oxopentanoate => Pyruvate + Acetaldehyde. Acetaldehyde + Pyruvate <=> 4-Hydroxy-2-oxopentanoate (R00750, EC 4.1.3.39). Catalysed by 4-hydroxy 2-oxovalerate aldolase: C7M71_004275, dmpG (C7M71_005340).
  Acetaldehyde <=> Acetyl-CoA. Acetaldehyde + CoA + NAD+ <=> Acetyl-CoA + NADH + H+ (R00228, EC 1.2.1.10). Catalysed by acetaldehyde dehydrogenase: C7M71_005335.
  2-Hydroxy-5-methyl-cis,cis-muconate <=> 2-Oxo-5-methyl-cis-muconate (R05389, EC 5.3.2.6). Catalysed by 4-oxalocrotonate tautomerase: C7M71_013870.

This pathway is Xylene degradation - Peterkaempfera bronchialis.
KEGG pathway stri00622
Class: Metabolism > Xenobiotics biodegradation and metabolism
